Organism: Spirodela polyrhiza
Source: MapMan bin assignment (MapMan store resource 545)

Galacturonosyltransferase (6):
spipo0g0167500 spipo12g0008200 spipo1g0036100 spipo22g0015800 spipo24g0025400 spipo2g0114200

Glucuronosyltransferase activities (3):
spipo15g0019300, spipo1g0029100, spipo4g0090700

Xylosyltransferase activities (6):
spipo10g0048400, spipo13g0022500, spipo23g0032500, spipo25g0007700, spipo29g0019200, spipo9g0032100

MapMan bin: Cell wall organisation > hemicellulose > xylan > biosynthesis
Identifier: 21.2.2.1
Parent bin: Cell wall organisation > hemicellulose > xylan
Child terms with annotated genes: Cell wall organisation > hemicellulose > xylan > biosynthesis > galacturonosyltransferase (6); Cell wall organisation > hemicellulose > xylan > biosynthesis > glucuronosyltransferase activities (3); Cell wall organisation > hemicellulose > xylan > biosynthesis > xylosyltransferase activities (6)
